# Phenylalanine, tyrosine and tryptophan biosynthesis - Deinococcus sp. AJ005
KEGG pathway dein00400
Organism: Deinococcus sp. AJ005 (Prokaryotes > Bacteria > Deinococcota > Deinococcus)
Genes are placed on KEGG's reference pathway by orthology. The organism may not use every step.
Class: Metabolism > Amino acid metabolism

Tryptophan biosynthesis, chorismate => tryptophan (module M00023, complete in this genome)
1) Chorismate => Anthranilate. Chorismate + Ammonia <=> Anthranilate + Pyruvate + H2O (R00985, EC 4.1.3.27). Catalysed by anthranilate synthase component I: trpE (DAAJ005_05580); anthranilate synthase component II: DAAJ005_05585. Alternatively: Chorismate + L-Glutamine <=> Anthranilate + Pyruvate + L-Glutamate (R00986, EC 4.1.3.27). Catalysed by anthranilate synthase component I: trpE; anthranilate synthase component II: DAAJ005_05585.
2) Anthranilate <=> N-(5-Phospho-D-ribosyl)anthranilate. N-(5-Phospho-D-ribosyl)anthranilate + Diphosphate <=> Anthranilate + 5-Phospho-alpha-D-ribose 1-diphosphate (R01073, EC 2.4.2.18). Catalysed by anthranilate phosphoribosyltransferase: trpD (DAAJ005_05590).
3) N-(5-Phospho-D-ribosyl)anthranilate <=> 1-(2-Carboxyphenylamino)-1-deoxy-D-ribulose 5-phosphate (R03509, EC 5.3.1.24). Catalysed by phosphoribosylanthranilate isomerase: DAAJ005_02775; phosphoribosyl isomerase A: hisA (DAAJ005_08755).
4) 1-(2-Carboxyphenylamino)-1-deoxy-D-ribulose 5-phosphate <=> Indoleglycerol phosphate. 1-(2-Carboxyphenylamino)-1-deoxy-D-ribulose 5-phosphate <=> Indoleglycerol phosphate + CO2 + H2O (R03508, EC 4.1.1.48). Catalysed by indole-3-glycerol phosphate synthase: trpC (DAAJ005_05420).
5) Indoleglycerol phosphate <=> L-Tryptophan. L-Serine + Indoleglycerol phosphate <=> L-Tryptophan + D-Glyceraldehyde 3-phosphate + H2O (R02722, EC 4.2.1.20). Catalysed by tryptophan synthase alpha chain: DAAJ005_08850; tryptophan synthase beta chain: trpB (DAAJ005_08855).

Shikimate pathway, phosphoenolpyruvate + erythrose-4P => chorismate (module M00022, partly present)
1) Phosphoenolpyruvate + D-Erythrose 4-phosphate => 2-Dehydro-3-deoxy-D-arabino-heptonate 7-phosphate. Phosphoenolpyruvate + D-Erythrose 4-phosphate + H2O <=> 2-Dehydro-3-deoxy-D-arabino-heptonate 7-phosphate + Orthophosphate (R01826, EC 2.5.1.54). Catalysed by 3-deoxy-7-phosphoheptulonate synthase: DAAJ005_13135; 3-deoxy-7-phosphoheptulonate synthase / chorismate mutase: aroF (DAAJ005_07490).
2) 2-Dehydro-3-deoxy-D-arabino-heptonate 7-phosphate => 3-Dehydroquinate. 2-Dehydro-3-deoxy-D-arabino-heptonate 7-phosphate <=> 3-Dehydroquinate + Orthophosphate (R03083, EC 4.2.3.4). Catalysed by 3-dehydroquinate synthase: aroB (DAAJ005_13405).
3) 3-Dehydroquinate <=> 3-Dehydroshikimate. 3-Dehydroquinate <=> 3-Dehydroshikimate + H2O (R03084, EC 4.2.1.10). Catalysed by 3-dehydroquinate dehydratase II: aroQ (DAAJ005_13420).
4) 3-Dehydroshikimate <=> Shikimate. Reaction R02413. No gene is listed for this step.
5) Shikimate => Shikimate 3-phosphate. ATP + Shikimate <=> ADP + Shikimate 3-phosphate (R02412, EC 2.7.1.71). Catalysed by shikimate kinase: DAAJ005_13400.
6) Shikimate 3-phosphate <=> 5-O-(1-Carboxyvinyl)-3-phosphoshikimate. Phosphoenolpyruvate + Shikimate 3-phosphate <=> Orthophosphate + 5-O-(1-Carboxyvinyl)-3-phosphoshikimate (R03460, EC 2.5.1.19). Catalysed by 3-phosphoshikimate 1-carboxyvinyltransferase: aroA (DAAJ005_10665).
7) 5-O-(1-Carboxyvinyl)-3-phosphoshikimate => Chorismate. 5-O-(1-Carboxyvinyl)-3-phosphoshikimate <=> Chorismate + Orthophosphate (R01714, EC 4.2.3.5). Catalysed by chorismate synthase: aroC (DAAJ005_13395).

Further reactions
  Chorismate <=> Prephenate (R01715, EC 5.4.99.5). Catalysed by 3-deoxy-7-phosphoheptulonate synthase / chorismate mutase: aroF.
  Prephenate => Phenylpyruvate. Prephenate <=> Phenylpyruvate + H2O + CO2 (R01373, EC 4.2.1.51). Catalysed by prephenate dehydratase: DAAJ005_13735.
  Phenylpyruvate <=> L-Phenylalanine. L-Phenylalanine + 2-Oxoglutarate <=> Phenylpyruvate + L-Glutamate (R00694, EC 2.6.1.1, 2.6.1.9). Catalysed by aspartate aminotransferase: DAAJ005_14365; histidinol-phosphate aminotransferase: DAAJ005_11445, DAAJ005_12250.
  Prephenate <=> 3-(4-Hydroxyphenyl)pyruvate. Prephenate + NAD+ <=> 3-(4-Hydroxyphenyl)pyruvate + CO2 + NADH + H+ (R01728, EC 1.3.1.12). Catalysed by prephenate dehydrogenase: DAAJ005_07210.
  3-(4-Hydroxyphenyl)pyruvate <=> L-Tyrosine. L-Tyrosine + 2-Oxoglutarate <=> 3-(4-Hydroxyphenyl)pyruvate + L-Glutamate (R00734, EC 2.6.1.1, 2.6.1.9). Catalysed by aspartate aminotransferase: DAAJ005_14365; histidinol-phosphate aminotransferase: DAAJ005_11445, DAAJ005_12250.
  L-Arogenate => L-Phenylalanine. L-Arogenate <=> L-Phenylalanine + H2O + CO2 (R00691, EC 4.2.1.51). Catalysed by prephenate dehydratase: DAAJ005_13735.
  Indoleglycerol phosphate <=> Indole. Indoleglycerol phosphate <=> Indole + D-Glyceraldehyde 3-phosphate (R02340, EC 4.2.1.20). Catalysed by tryptophan synthase alpha chain: DAAJ005_08850; tryptophan synthase beta chain: trpB.
  Indole => L-Tryptophan. L-Serine + Indole <=> L-Tryptophan + H2O (R00674, EC 4.2.1.20). Catalysed by tryptophan synthase alpha chain: DAAJ005_08850; tryptophan synthase beta chain: trpB.

Modules complete in this genome
  Tryptophan biosynthesis, chorismate => tryptophan (M00023)
